# Protein biosynthesis > ribosome biogenesis > large ribosomal subunit (LSU) > LSU proteome > component RPL32

Organism: Trifolium pratense
Source: MapMan bin assignment (PLAZA 5.0)

Genes assigned to this bin (3):
- TPR.G24385
- TPR.G36968
- TPR.G26824

Identifier: 17.1.2.1.33
Parent bin: Protein biosynthesis > ribosome biogenesis > large ribosomal subunit (LSU) > LSU proteome
